# Cell cycle organisation > cytokinesis > preprophase microtubule organization > TON1-TRM-PP2A (TTP) preprophase band formation complex > scaffolding component PP2A-phosphatase

Organism: Carpinus fangiana
Source: MapMan bin assignment (PLAZA 5.0)

Genes assigned to this bin (3):
- Cfa018613
- Cfa026019
- Cfa019793

Identifier: 13.4.1.2.4
Parent bin: Cell cycle organisation > cytokinesis > preprophase microtubule organization > TON1-TRM-PP2A (TTP) preprophase band formation complex
